# Protein biosynthesis > organelle machinery > plastidial ribosome biogenesis > rRNA maturation > 16S-rRNA maturation factor (RBF1)

Organism: Spirodela polyrhiza
Source: MapMan bin assignment (MapMan store resource 545)

Genes assigned to this bin (1):
- spipo16g0021600

Identifier: 17.6.2.1.8
Parent bin: Protein biosynthesis > organelle machinery > plastidial ribosome biogenesis > rRNA maturation
